Protein translocation
Oryza alta, MapMan bin assignment (PLAZA 5.0)

Identifier: 23
Child terms with annotated genes: Protein translocation > chloroplast (83); Protein translocation > mitochondrion (80); Protein translocation > endoplasmic reticulum (51); Protein translocation > peroxisome (38); Protein translocation > nucleus (147); Protein translocation > plasmodesmata intercellular trafficking (6)

Protein translocation > chloroplast (83):
GWHGAZTO071141 GWHGAZTO002878 GWHGAZTO081821 GWHGAZTO055230 GWHGAZTO002367 GWHGAZTO001435 GWHGAZTO086347 GWHGAZTO075572 GWHGAZTO023304 GWHGAZTO009163 GWHGAZTO062688 GWHGAZTO077437 GWHGAZTO098090 GWHGAZTO079684 GWHGAZTO059356 GWHGAZTO032786 GWHGAZTO083597 GWHGAZTO010498 GWHGAZTO041222 GWHGAZTO058111 GWHGAZTO065916 GWHGAZTO088537 GWHGAZTO016834 GWHGAZTO078502 GWHGAZTO034692
GWHGAZTO065394 GWHGAZTO092129 GWHGAZTO009665 GWHGAZTO037492 GWHGAZTO061492 GWHGAZTO027633 GWHGAZTO052255 GWHGAZTO090749 GWHGAZTO030002 GWHGAZTO055013 GWHGAZTO096142 GWHGAZTO010818 GWHGAZTO061967 GWHGAZTO027581 GWHGAZTO048637 GWHGAZTO023011 GWHGAZTO007226 GWHGAZTO001734 GWHGAZTO014298 GWHGAZTO095238 GWHGAZTO085443 GWHGAZTO053282 GWHGAZTO027483 GWHGAZTO028867 GWHGAZTO079388
GWHGAZTO014297 GWHGAZTO036548 GWHGAZTO099219 GWHGAZTO029712 GWHGAZTO040945 GWHGAZTO076191 GWHGAZTO009165 GWHGAZTO039721 GWHGAZTO007026 GWHGAZTO091710 GWHGAZTO013401 GWHGAZTO094086 GWHGAZTO053520 GWHGAZTO059533 GWHGAZTO077362 GWHGAZTO054783 GWHGAZTO019498 GWHGAZTO098663 GWHGAZTO062689 GWHGAZTO043125 GWHGAZTO052825 GWHGAZTO021968 GWHGAZTO077490 GWHGAZTO068573 GWHGAZTO061490
GWHGAZTO047421 GWHGAZTO062932 GWHGAZTO021215 GWHGAZTO072819 GWHGAZTO092682 GWHGAZTO025630 GWHGAZTO026248 GWHGAZTO045168

Protein translocation > mitochondrion (80):
GWHGAZTO000114 GWHGAZTO000130 GWHGAZTO001575 GWHGAZTO001974 GWHGAZTO005198 GWHGAZTO006678 GWHGAZTO007053 GWHGAZTO009029 GWHGAZTO009409 GWHGAZTO009422 GWHGAZTO009423 GWHGAZTO009424 GWHGAZTO010090 GWHGAZTO013305 GWHGAZTO013529 GWHGAZTO015543 GWHGAZTO020029 GWHGAZTO020124 GWHGAZTO020440 GWHGAZTO021239 GWHGAZTO021775 GWHGAZTO021788 GWHGAZTO023146 GWHGAZTO023553 GWHGAZTO023785
GWHGAZTO024614 GWHGAZTO024616 GWHGAZTO024617 GWHGAZTO025374 GWHGAZTO025581 GWHGAZTO027402 GWHGAZTO030947 GWHGAZTO031079 GWHGAZTO032410 GWHGAZTO035319 GWHGAZTO035683 GWHGAZTO036395 GWHGAZTO037105 GWHGAZTO037106 GWHGAZTO040125 GWHGAZTO041150 GWHGAZTO043171 GWHGAZTO044932 GWHGAZTO049510 GWHGAZTO050534 GWHGAZTO053338 GWHGAZTO054446 GWHGAZTO057538 GWHGAZTO058989 GWHGAZTO059380
GWHGAZTO061378 GWHGAZTO061725 GWHGAZTO061743 GWHGAZTO061744 GWHGAZTO062328 GWHGAZTO062508 GWHGAZTO065306 GWHGAZTO065491 GWHGAZTO067288 GWHGAZTO071691 GWHGAZTO071770 GWHGAZTO072089 GWHGAZTO072473 GWHGAZTO073970 GWHGAZTO074727 GWHGAZTO076825 GWHGAZTO077284 GWHGAZTO080616 GWHGAZTO080749 GWHGAZTO081468 GWHGAZTO084238 GWHGAZTO084617 GWHGAZTO085292 GWHGAZTO085969 GWHGAZTO090864
GWHGAZTO092458 GWHGAZTO092459 GWHGAZTO096105 GWHGAZTO096401 GWHGAZTO097022

Protein translocation > endoplasmic reticulum (51):
- GWHGAZTO078505
- GWHGAZTO041488
- GWHGAZTO046224
- GWHGAZTO005296
- GWHGAZTO042134
- GWHGAZTO049011
- GWHGAZTO058691
- GWHGAZTO057641
- GWHGAZTO038854
- GWHGAZTO055781
- GWHGAZTO006356
- GWHGAZTO042135
- GWHGAZTO087548
- GWHGAZTO037889
- GWHGAZTO026094
- GWHGAZTO016812
- GWHGAZTO058690
- GWHGAZTO097367
- GWHGAZTO022765
- GWHGAZTO052341
- GWHGAZTO049386
- GWHGAZTO035646
- GWHGAZTO086203
- GWHGAZTO084583
- GWHGAZTO087298
- GWHGAZTO060275
- GWHGAZTO018203
- GWHGAZTO053381
- GWHGAZTO032257
- GWHGAZTO089825
- GWHGAZTO013892
- GWHGAZTO098744
- GWHGAZTO013278
- GWHGAZTO037348
- GWHGAZTO069479
- GWHGAZTO031530
- GWHGAZTO079370
- GWHGAZTO001148
- GWHGAZTO028871
- GWHGAZTO041091
- GWHGAZTO052250
- GWHGAZTO086701
- GWHGAZTO065289
- GWHGAZTO008160
- GWHGAZTO050946
- GWHGAZTO094510
- GWHGAZTO095999
- GWHGAZTO095647
- GWHGAZTO047878
- GWHGAZTO003421
- GWHGAZTO068554

Protein translocation > peroxisome (38):
- GWHGAZTO042077
- GWHGAZTO041579
- GWHGAZTO071336
- GWHGAZTO045608
- GWHGAZTO049737
- GWHGAZTO031598
- GWHGAZTO019917
- GWHGAZTO050753
- GWHGAZTO081122
- GWHGAZTO089140
- GWHGAZTO016348
- GWHGAZTO017415
- GWHGAZTO008928
- GWHGAZTO044980
- GWHGAZTO068080
- GWHGAZTO081376
- GWHGAZTO076901
- GWHGAZTO046045
- GWHGAZTO081123
- GWHGAZTO052951
- GWHGAZTO095808
- GWHGAZTO092503
- GWHGAZTO032310
- GWHGAZTO082724
- GWHGAZTO032063
- GWHGAZTO036350
- GWHGAZTO049184
- GWHGAZTO097216
- GWHGAZTO019671
- GWHGAZTO031459
- GWHGAZTO073478
- GWHGAZTO027020
- GWHGAZTO085248
- GWHGAZTO033712
- GWHGAZTO089764
- GWHGAZTO096313
- GWHGAZTO061276
- GWHGAZTO071575

Protein translocation > nucleus (147):
GWHGAZTO000727 GWHGAZTO001258 GWHGAZTO001261 GWHGAZTO001262 GWHGAZTO001277 GWHGAZTO001634 GWHGAZTO001943 GWHGAZTO001944 GWHGAZTO002487 GWHGAZTO002603 GWHGAZTO002773 GWHGAZTO003794 GWHGAZTO003889 GWHGAZTO004010 GWHGAZTO005017 GWHGAZTO005413 GWHGAZTO006050 GWHGAZTO006635 GWHGAZTO006645 GWHGAZTO006646 GWHGAZTO006647 GWHGAZTO007694 GWHGAZTO008999 GWHGAZTO009006 GWHGAZTO010300
GWHGAZTO012890 GWHGAZTO013171 GWHGAZTO013537 GWHGAZTO013847 GWHGAZTO014818 GWHGAZTO015519 GWHGAZTO016529 GWHGAZTO017052 GWHGAZTO018446 GWHGAZTO020131 GWHGAZTO020712 GWHGAZTO021005 GWHGAZTO022356 GWHGAZTO022869 GWHGAZTO023209 GWHGAZTO023517 GWHGAZTO023521 GWHGAZTO023533 GWHGAZTO024016 GWHGAZTO026167 GWHGAZTO026578 GWHGAZTO026852 GWHGAZTO027040 GWHGAZTO027691 GWHGAZTO028972
GWHGAZTO031333 GWHGAZTO032267 GWHGAZTO032826 GWHGAZTO034284 GWHGAZTO034300 GWHGAZTO034312 GWHGAZTO035764 GWHGAZTO035987 GWHGAZTO036320 GWHGAZTO037992 GWHGAZTO037993 GWHGAZTO038235 GWHGAZTO039522 GWHGAZTO040104 GWHGAZTO040301 GWHGAZTO040436 GWHGAZTO040745 GWHGAZTO041148 GWHGAZTO043166 GWHGAZTO043284 GWHGAZTO044699 GWHGAZTO045001 GWHGAZTO045002 GWHGAZTO046236 GWHGAZTO046932
GWHGAZTO047473 GWHGAZTO049488 GWHGAZTO051708 GWHGAZTO052779 GWHGAZTO053715 GWHGAZTO054083 GWHGAZTO054238 GWHGAZTO054468 GWHGAZTO054910 GWHGAZTO055048 GWHGAZTO055178 GWHGAZTO056154 GWHGAZTO056236 GWHGAZTO056347 GWHGAZTO057339 GWHGAZTO057771 GWHGAZTO058353 GWHGAZTO058959 GWHGAZTO059885 GWHGAZTO061346 GWHGAZTO061351 GWHGAZTO062515 GWHGAZTO064094 GWHGAZTO064376 GWHGAZTO064924
GWHGAZTO065168 GWHGAZTO065759 GWHGAZTO065761 GWHGAZTO066717 GWHGAZTO067307 GWHGAZTO068285 GWHGAZTO068776 GWHGAZTO070013 GWHGAZTO071083 GWHGAZTO072339 GWHGAZTO072614 GWHGAZTO073464 GWHGAZTO074191 GWHGAZTO076112 GWHGAZTO076467 GWHGAZTO076739 GWHGAZTO076740 GWHGAZTO076741 GWHGAZTO076916 GWHGAZTO077543 GWHGAZTO078596 GWHGAZTO081266 GWHGAZTO081300 GWHGAZTO081344 GWHGAZTO081865
GWHGAZTO083194 GWHGAZTO083215 GWHGAZTO083222 GWHGAZTO084697 GWHGAZTO084928 GWHGAZTO085209 GWHGAZTO086807 GWHGAZTO086808 GWHGAZTO087003 GWHGAZTO088250 GWHGAZTO089154 GWHGAZTO090810 GWHGAZTO090872 GWHGAZTO092214 GWHGAZTO092521 GWHGAZTO093115 GWHGAZTO093185 GWHGAZTO093744 GWHGAZTO094135 GWHGAZTO096082 GWHGAZTO098118 GWHGAZTO099176

Protein translocation > plasmodesmata intercellular trafficking (6):
GWHGAZTO001838 GWHGAZTO023410 GWHGAZTO038067 GWHGAZTO051926 GWHGAZTO086858 GWHGAZTO098343
